MapMan bin: Plant reproduction > fertilization > gamete membrane fusogen (HAP2)
Species: Glycine max
Database: MapMan bin assignment (MapMan store resource 533)
Identifier: 28.3.2
Parent bin: Plant reproduction > fertilization

Genes assigned to this bin (4):
glyma.09g081400, glyma.u023400, LOC100794070, LOC100818339
